FMN biosynthesis in Sedimentisphaera cyanobacteriorum

Class: Cofactor biosynthesis. Proteins placed by automatic annotation (unreviewed entries).

Sub-pathway: FMN from riboflavin (ATP route)
Step 1 of 1: riboflavin kinase (EC 2.7.1.26); FAD synthase (EC 2.7.7.2). Genes: ribF (L21SP3_01361, A0A1Q2HQN3)
  riboflavin + ATP = FMN + ADP + H(+) [RHEA:14357]
  FMN + ATP + H(+) = FAD + diphosphate [RHEA:17237]
